L-ascorbate biosynthesis I (L-galactose pathway) in Fragilariopsis cylindrus
Subsystem of 16bestgem Fragilariopsis cylindrus, a genome-scale metabolic model of Fragilariopsis cylindrus. It holds 4 reactions and 8 genes.

- GDP-α-D-mannose → GDP-β-L-galactose in the cytosol. GDPmannose 3,5-epimerase, encoded by (FRACYDRAFT_271230) or (FRACYDRAFT_268332).
- β-L-galactose 1-phosphate + H2O → L-galactopyranose + phosphate in the cytosol. RXNQT-4142, encoded by (FRACYDRAFT_259673) or (FRACYDRAFT_264100).
- L-galactopyranose + NAD+ → H+ + L-galactono-1,4-lactone + NADH in the cytosol. rxn07490, encoded by FRACYDRAFT_140920.
- L-galactono-1,4-lactone + 2 an oxidized c-type cytochrome → L-ascorbate + 2 a reduced c-type cytochrome + 3 H+ in the cytosol. GLDHase, encoded by (FRACYDRAFT_227121 and FRACYDRAFT_224930) or (FRACYDRAFT_260471).

Genes: FRACYDRAFT_227121, FRACYDRAFT_224930, FRACYDRAFT_260471, FRACYDRAFT_140920, FRACYDRAFT_271230, FRACYDRAFT_268332, FRACYDRAFT_259673, FRACYDRAFT_264100